EMBL GEMs Caldalkalibacillus thermarum TA2 A1: Valine, leucine and isoleucine degradation
Organism: Caldalkalibacillus thermarum TA2 A1
7 reactions and 9 genes.
The model file names no subsystems; reactions are grouped by the subsystem or pathway that their identifiers have in BiGG, VMH, KEGG or MetaCyc, so a group may be only a fragment of its pathway.

1. 3-hydroxyacyl-CoA dehydratase (3-hydroxyisobutyryl-CoA) (mitochondria) (ECOAH12), EC 4.2.1.17
   H2O + 2-Methylprop-2-enoyl-CoA → (S)-3-Hydroxyisobutyryl-CoA  (cytosol)

2. 2 Methylprop 2 enoyl CoA  2 Methylbut 2 enoyl CoA (ECOAH9ir), EC 4.2.1.17
   H2O + Trans-2-Methylbut-2-enoyl-CoA ⇌ (S)-3-Hydroxy-2-methylbutyryl-CoA  (cytosol)
   Genes: WP_007502468.1 or WP_007505864.1

3. 3 hydroxyacyl CoA dehydrogenase  2 Methylacetoacetyl CoA (HACD9), EC 1.1.1.35
   Nicotinamide adenine dinucleotide + (S)-3-Hydroxy-2-methylbutyryl-CoA ⇌ H+ + Nicotinamide adenine dinucleotide - reduced + 2-Methyl-3-acetoacetyl-CoA  (cytosol)
   Genes: WP_007506475.1

4. 2-Methylacetyl-CoA thiolase (MACCOAT), EC 2.3.1.9
   Coenzyme A + 2-Methyl-3-acetoacetyl-CoA → Acetyl-CoA + Propanoyl-CoA  (cytosol)
   Genes: WP_007506152.1 or WP_007506474.1

5. 2-oxoisovalerate dehydrogenase (acylating; 4-methyl-2-oxopentaoate) (OIVD1r), EC 1.2.1.25
   4-Methyl-2-oxopentanoate + Coenzyme A + Nicotinamide adenine dinucleotide → CO2 + Nicotinamide adenine dinucleotide - reduced + Isovaleryl-CoA  (cytosol)
   Genes: WP_007503765.1 and WP_007503766.1 and WP_007503767.1 and WP_007503768.1

6. 2-oxoisovalerate dehydrogenase (acylating; 3-methyl-2-oxobutanoate) (OIVD2), EC 1.2.1.25
   3-Methyl-2-oxobutanoate + Coenzyme A + Nicotinamide adenine dinucleotide → CO2 + Nicotinamide adenine dinucleotide - reduced + Isobutyryl-CoA  (cytosol)
   Genes: WP_007503765.1 and WP_007503766.1 and WP_007503767.1 and WP_007503768.1

7. 2-oxoisovalerate dehydrogenase (acylating; 3-methyl-2-oxopentanoate) (OIVD3), EC 1.2.1.25
   (S)-3-Methyl-2-oxopentanoate + Coenzyme A + Nicotinamide adenine dinucleotide → CO2 + Nicotinamide adenine dinucleotide - reduced + 2-Methylbutanoyl-CoA  (cytosol)
   Genes: WP_007503765.1 and WP_007503766.1 and WP_007503767.1 and WP_007503768.1